Organism: Colletotrichum sojae. Proteins placed by automatic annotation (unreviewed entries).

Sub-pathway: S-adenosyl-L-methionine from L-methionine
Step 1 of 1: methionine adenosyltransferase (EC 2.5.1.6). Genes: CSOJ01_06165 (A0A8H6MWG3)
  L-methionine + ATP + H2O = S-adenosyl-L-methionine + phosphate + diphosphate [RHEA:21080]

Not placed at a step:
Other members. Genes: CSOJ01_07577 (A0A8H6J985)

Pathway: S-adenosyl-L-methionine biosynthesis (amino-acid biosynthesis) in Colletotrichum sojae.
